Regulation of leaf development

Organism: Juglans regia
Source: Plant Reactome R-JRE-9627657; GO: leaf development (GO:0048366)

Inferred computationally, by protein orthology, from the curated rice pathway; names of forms and residue numbers follow that pathway's proteins.

Part of: Vegetative structure development
Contains the pathways:
- Trans-zeatin biosynthesis

Genes (sub-pathways included) (3): Jr10_05140, LOC108987045, LOC108987941